# Protein homeostasis > ubiquitin-proteasome system > ubiquitin-fold protein conjugation > ubiquitin conjugation (ubiquitylation) > ubiquitin-ligase E3 activities > RING-domain E3 ligase activities > RING-H2-class ligase activities > ubiquitin protein ligase (BRIZ)

Organism: Lupinus albus
Source: MapMan bin assignment (PLAZA 5.0)

Genes assigned to this bin (3):
- Lalb_Chr13g0301691
- Lalb_Chr22g0350771
- Lalb_Chr14g0373931

Identifier: 19.2.2.1.4.3.3.4
Parent bin: Protein homeostasis > ubiquitin-proteasome system > ubiquitin-fold protein conjugation > ubiquitin conjugation (ubiquitylation) > ubiquitin-ligase E3 activities > RING-domain E3 ligase activities > RING-H2-class ligase activities
